Tricarboxylic acid cycle in Acuticoccus sediminis

Class: Carbohydrate metabolism. Proteins placed by automatic annotation (unreviewed entries).

Sub-pathway: isocitrate from oxaloacetate
Step 1 of 2: citrate synthase (unknown stereospecificity) (EC 2.3.3.16); citrate (Si)-synthase (EC 2.3.3.1). Genes: gltA (DLJ53_18780, A0A8B2NVR4)
  oxaloacetate + acetyl-CoA + H2O = citrate + CoA + H(+) [RHEA:16845]
Step 2 of 2: aconitate hydratase (EC 4.2.1.3). Genes: acnA (DLJ53_11990, A0A8B2NW76), acnA (DLJ53_12720, A0A8B2NWN9), DLJ53_02985 (A0A8B2P082)
  citrate = D-threo-isocitrate [RHEA:10336]
Step 2 of 2: aconitate hydratase (EC 4.2.1.3); 2-methylisocitrate dehydratase (EC 4.2.1.99). Genes: acnA (DLJ53_23270, A0A8B2NJ72)
  citrate = D-threo-isocitrate [RHEA:10336]
  (2S,3R)-3-hydroxybutane-1,2,3-tricarboxylate = 2-methyl-cis-aconitate + H2O [RHEA:17941]

Sub-pathway: succinate from succinyl-CoA (ligase route)
Step 1 of 1: succinate--CoA ligase (ADP-forming) (EC 6.2.1.5); succinate--CoA ligase (GDP-forming) (EC 6.2.1.4). Genes: sucD (DLJ53_23340, A0A8B2NJ97)
  succinate + ATP + CoA = succinyl-CoA + ADP + phosphate [RHEA:17661]
  GTP + succinate + CoA = succinyl-CoA + GDP + phosphate [RHEA:22120]
Step 1 of 1: succinate--CoA ligase (ADP-forming) (EC 6.2.1.5); succinate--CoA ligase (GDP-forming) (EC 6.2.1.4); malate--CoA ligase (EC 6.2.1.9). Genes: sucC (DLJ53_23230, A0A8B2NNI7)
  succinate + ATP + CoA = succinyl-CoA + ADP + phosphate [RHEA:17661]
  GTP + succinate + CoA = succinyl-CoA + GDP + phosphate [RHEA:22120]
  (S)-malate + ATP + CoA = (S)-malyl-CoA + ADP + phosphate [RHEA:26193]

Sub-pathway: fumarate from succinate (eukaryal route)
Step 1 of 1: succinate dehydrogenase (EC 1.3.5.1). Genes: DLJ53_01895 (A0A8B2NZI3), DLJ53_05135 (A0A8B2P129)
  a quinone + succinate = fumarate + a quinol [RHEA:40523]

Sub-pathway: (S)-malate from fumarate
Step 1 of 1: fumarate hydratase (EC 4.2.1.2). Genes: fumC (DLJ53_28130, A0A8B2NMT7)
  (S)-malate = fumarate + H2O [RHEA:12460]

Not placed at a step:
Other members. Genes: DLJ53_34405 (A0A8B2NJG9), sdhD (DLJ53_01900, A0A8B2NSU8)
